One subsystem of AGORA2 Lysinibacillus sphaericus 2362, a genome-scale metabolic model of Lysinibacillus sphaericus 2362, version 2.01: 12 reactions and 12 genes.
Reactions are grouped by the subsystem they have in other AGORA2 strains.

1. 5aizc decarboxylase, EC 4.1.1.21
   5-amino-1-(5-phospho-D-ribosyl)imidazole-4-carboxylate + proton → 5-amino-1-(5-phospho-D-ribosyl)imidazole + Carbon dioxide  (cytoplasm)
   Genes: (Lysinibacillus_sphaericus_2362__.RAST.CDS.3406 and Lysinibacillus_sphaericus_2362__.RAST.CDS.3405) or Lysinibacillus_sphaericus_2362__.RAST.CDS.3405 or Lysinibacillus_sphaericus_2362__.RAST.CDS.3406

2. adenosine hydrolase, EC 3.2.2.8
   Adenosine + Water → Adenine + D-ribose  (cytoplasm)
   Genes: Lysinibacillus_sphaericus_2362__.RAST.CDS.1588

3. Purine-Nucleoside Phosphorylase (Deoxyadenosine), EC 2.4.2.1
   2-deoxyadenosine + hydrogenphosphate ⇌ 2-Deoxy-D-ribose 1-phosphate + Adenine  (cytoplasm)
   Genes: Lysinibacillus_sphaericus_2362__.RAST.CDS.1295 or Lysinibacillus_sphaericus_2362__.RAST.CDS.498 or Lysinibacillus_sphaericus_2362__.RAST.CDS.1457

4. Purine-Nucleoside Phosphorylase (Deoxyguanosine), EC 2.4.2.1, 2.4.2.4
   Deoxyguanosine + hydrogenphosphate ⇌ 2-Deoxy-D-ribose 1-phosphate + Guanine  (cytoplasm)
   Genes: Lysinibacillus_sphaericus_2362__.RAST.CDS.498 or Lysinibacillus_sphaericus_2362__.RAST.CDS.1295 or Lysinibacillus_sphaericus_2362__.RAST.CDS.1457

5. Purine-Nucleoside Phosphorylase (Deoxyinosine), EC 2.4.2.1, 2.4.2.4
   Deoxyinosine + hydrogenphosphate ⇌ 2-Deoxy-D-ribose 1-phosphate + Hypoxanthine  (cytoplasm)
   Genes: Lysinibacillus_sphaericus_2362__.RAST.CDS.498 or Lysinibacillus_sphaericus_2362__.RAST.CDS.1295 or Lysinibacillus_sphaericus_2362__.RAST.CDS.1457

6. Purine-Nucleoside Phosphorylase (Inosine), EC 2.4.2.1, 2.4.2.15
   Inosine + hydrogenphosphate ⇌ Hypoxanthine + alpha-D-Ribose 1-phosphate  (cytoplasm)
   Genes: Lysinibacillus_sphaericus_2362__.RAST.CDS.1457 or Lysinibacillus_sphaericus_2362__.RAST.CDS.498 or Lysinibacillus_sphaericus_2362__.RAST.CDS.1295

7. Purine-Nucleoside Phosphorylase (Guanosine), EC 2.4.2.1, 2.4.2.15
   Guanosine + hydrogenphosphate ⇌ Guanine + alpha-D-Ribose 1-phosphate  (cytoplasm)
   Genes: Lysinibacillus_sphaericus_2362__.RAST.CDS.1457 or Lysinibacillus_sphaericus_2362__.RAST.CDS.1295 or Lysinibacillus_sphaericus_2362__.RAST.CDS.498

8. Guanine Deaminase, EC 3.5.4.3
   Guanine + Water + proton → Ammonium + Xanthine  (cytoplasm)
   Genes: Lysinibacillus_sphaericus_2362__.RAST.CDS.492

9. Xanthine phosphoribosyltransferase, reversible, EC 2.4.2.22, 2.4.2.8
   Diphosphate + Xanthosine 5-phosphate ⇌ 5-Phospho-alpha-D-ribose 1-diphosphate + Xanthine  (cytoplasm)
   Genes: Lysinibacillus_sphaericus_2362__.RAST.CDS.4074 or Lysinibacillus_sphaericus_2362__.RAST.CDS.4201

10. 5-Nucleotidase (IMP), EC 3.1.3.5, 3.1.3.99
   Water + IMP → Inosine + hydrogenphosphate  (cytoplasm)
   Genes: Lysinibacillus_sphaericus_2362__.RAST.CDS.722 or Lysinibacillus_sphaericus_2362__.RAST.CDS.1759

11. ureidoglycolate dehydrogenase, EC 1.1.1.154
   Nicotinamide adenine dinucleotide + (-)-Ureidoglycolate → proton + Nicotinamide adenine dinucleotide - reduced + Oxalureate  (cytoplasm)
   Genes: Lysinibacillus_sphaericus_2362__.RAST.CDS.1615

12. (S)-urdglyc[c]:nad[c]P+ oxidoreductase, EC 1.1.1.154
   Nicotinamide adenine dinucleotide phosphate + (-)-Ureidoglycolate ⇌ proton + Nicotinamide adenine dinucleotide phosphate - reduced + Oxalureate  (cytoplasm)
   Genes: Lysinibacillus_sphaericus_2362__.RAST.CDS.1615

Subsystem: Purine catabolism